superpathway of L-lysine, L-threonine and L-methionine biosynthesis II

Organism: Trifolium pratense
Source: RedcloverCyc enzyme list, placed on PMN pathways by enzyme name (computationally predicted pathway/genome database)

Steps:
[L-homoserine biosynthesis]
1. L-aspartate + ATP => L-aspartyl-4-phosphate + ADP (EC 2.7.2.4; ASPARTATEKIN-RXN)
   enzyme: aspartate kinase, encoded by TP57577_TGAC_V2_GENE36674, TP57577_TGAC_V2_GENE30756, TP57577_TGAC_V2_GENE17455, TP57577_TGAC_V2_GENE11916, TP57577_TGAC_V2_GENE17482
2. L-aspartyl-4-phosphate + NADPH + H+ <=> L-aspartate 4-semialdehyde + phosphate + NADP+ (EC 1.2.1.11; ASPARTATE-SEMIALDEHYDE-DEHYDROGENASE-RXN)
   enzyme: aspartate-semialdehyde dehydrogenase, encoded by TP57577_TGAC_V2_GENE19271
3. L-aspartate 4-semialdehyde + NAD(P)H + H+ => L-homoserine + NAD(P)+ (EC 1.1.1.3; HOMOSERDEHYDROG-RXN)
   enzyme: homoserine dehydrogenase, encoded by TP57577_TGAC_V2_GENE19398, TP57577_TGAC_V2_GENE16962, TP57577_TGAC_V2_GENE30756, TP57577_TGAC_V2_GENE20896, TP57577_TGAC_V2_GENE11916
[L-methionine biosynthesis II (plants)]
4. L-homoserine + ATP => H+ + O-phospho-L-homoserine + ADP (EC 2.7.1.39; HOMOSERKIN-RXN)
   enzyme: homoserine kinase, encoded by TP57577_TGAC_V2_GENE18636, TP57577_TGAC_V2_GENE5084
5. L-cysteine + O-phospho-L-homoserine => L-cystathionine + phosphate (EC 2.5.1.48; CYSPH-RXN)
   no enzyme is linked to this step in the database
6. L-cystathionine => 2-aminoprop-2-enoate + L-homocysteine (EC 4.4.1.8; RXN-15131)
   no enzyme is linked to this step in the database
7. 2-aminoprop-2-enoate => 2-iminopropanoate (RXN-15124; spontaneous)
8. 2-iminopropanoate + H2O => pyruvate + ammonium (EC 3.5.99.10; RXN-15127; spontaneous)
   enzyme: 2-iminopropanoate deaminase, encoded by TP57577_TGAC_V2_GENE1217, TP57577_TGAC_V2_GENE34801
9. 5-methyltetrahydropteroyl tri-L-glutamate + L-homocysteine => tetrahydropteroyl tri-L-glutamate + L-methionine (EC 2.1.1.14; HOMOCYSMET-RXN)
   enzyme: cobalamin-independent homocysteine transmethylase, encoded by TP57577_TGAC_V2_GENE37915, TP57577_TGAC_V2_GENE28949, TP57577_TGAC_V2_GENE29878, TP57577_TGAC_V2_GENE17874
   follows step 6
[L-lysine biosynthesis VI]
10. pyruvate + L-aspartate 4-semialdehyde => (2S,4S)-4-hydroxy-2,3,4,5-tetrahydrodipicolinate + H2O + H+ (EC 4.3.3.7; DIHYDRODIPICSYN-RXN)
   enzyme: 4-hydroxy-tetrahydrodipicolinate synthase, encoded by TP57577_TGAC_V2_GENE22338, TP57577_TGAC_V2_GENE26912, TP57577_TGAC_V2_GENE17479, TP57577_TGAC_V2_GENE17473
   follows step 2
11. (2S,4S)-4-hydroxy-2,3,4,5-tetrahydrodipicolinate + NAD(P)H + H+ => (S)-2,3,4,5-tetrahydrodipicolinate + NAD(P)+ + H2O (EC 1.17.1.8; RXN-14014)
   enzyme: 4-hydroxy-tetrahydrodipicolinate reductase, encoded by TP57577_TGAC_V2_GENE5068, TP57577_TGAC_V2_GENE17430
12. (S)-2,3,4,5-tetrahydrodipicolinate + L-glutamate + H2O + H+ <=> L,L-diaminopimelate + 2-oxoglutarate (EC 2.6.1.83; RXN-7737)
   enzyme: L,L-diaminopimelate aminotransferase, encoded by TP57577_TGAC_V2_GENE11450, TP57577_TGAC_V2_GENE22132, TP57577_TGAC_V2_GENE16911, TP57577_TGAC_V2_GENE13611, TP57577_TGAC_V2_GENE31869
13. L,L-diaminopimelate => meso-diaminopimelate (EC 5.1.1.7; DIAMINOPIMEPIM-RXN)
   enzyme: diaminopimelate epimerase, encoded by TP57577_TGAC_V2_GENE21455
14. meso-diaminopimelate + H+ => L-lysine + CO2 (EC 4.1.1.20; DIAMINOPIMDECARB-RXN)
   enzyme: diaminopimelate decarboxylase, encoded by TP57577_TGAC_V2_GENE8954, TP57577_TGAC_V2_GENE10514
[L-threonine biosynthesis]
15. O-phospho-L-homoserine + H2O => phosphate + L-threonine (EC 4.2.3.1; THRESYN-RXN)
   enzyme: threonine synthase, encoded by TP57577_TGAC_V2_GENE6603, TP57577_TGAC_V2_GENE9441, TP57577_TGAC_V2_GENE19000, TP57577_TGAC_V2_GENE32599
   follows step 4

Genes (35): TP57577_TGAC_V2_GENE36674, TP57577_TGAC_V2_GENE30756, TP57577_TGAC_V2_GENE17455, TP57577_TGAC_V2_GENE11916, TP57577_TGAC_V2_GENE17482, TP57577_TGAC_V2_GENE19271, TP57577_TGAC_V2_GENE19398, TP57577_TGAC_V2_GENE16962, TP57577_TGAC_V2_GENE20896, TP57577_TGAC_V2_GENE18636, TP57577_TGAC_V2_GENE5084, TP57577_TGAC_V2_GENE1217, TP57577_TGAC_V2_GENE34801, TP57577_TGAC_V2_GENE37915, TP57577_TGAC_V2_GENE28949, TP57577_TGAC_V2_GENE29878, TP57577_TGAC_V2_GENE17874, TP57577_TGAC_V2_GENE22338, TP57577_TGAC_V2_GENE26912, TP57577_TGAC_V2_GENE17479, TP57577_TGAC_V2_GENE17473, TP57577_TGAC_V2_GENE5068, TP57577_TGAC_V2_GENE17430, TP57577_TGAC_V2_GENE11450, TP57577_TGAC_V2_GENE22132, TP57577_TGAC_V2_GENE16911, TP57577_TGAC_V2_GENE13611, TP57577_TGAC_V2_GENE31869, TP57577_TGAC_V2_GENE21455, TP57577_TGAC_V2_GENE8954, TP57577_TGAC_V2_GENE10514, TP57577_TGAC_V2_GENE6603, TP57577_TGAC_V2_GENE9441, TP57577_TGAC_V2_GENE19000, TP57577_TGAC_V2_GENE32599

Identifier: PWY-724
Pathway class: Amino Acid Biosynthesis
Sub-pathways: L-lysine biosynthesis VI; L-homoserine biosynthesis; L-methionine biosynthesis II (plants); L-threonine biosynthesis
Evidence in the reference record: computational

Summary (from the reference record of this pathway):
Summary from MetaCyc: Unlike the microbial aspartate superpathway where O-succinyl-homoserine is the intermediate for methionine biosynthesis from homoserine whereas O-phospho-homoserine is the intermediate for threonine biosynthesis (see superpathway of L-lysine, L-threonine and L-methionine biosynthesis I), plants utilize O-phospho-homoserine for the synthesis of both methionine and threonine. Thus in the plant aspartate superpathway O-phospho-homoserine is the branching point for methione and threonine biosynthesis, whereas in the microbial super pathway homoserine is the branching point.
